# Pantothenate and CoA biosynthesis - Anser cygnoides (swan goose)
KEGG pathway acyg00770
Organism: Anser cygnoides (swan goose) (Eukaryotes > Animals > Birds > Anseriformes)
Genes are placed on KEGG's reference pathway by orthology. The organism may not use every step.
Class: Metabolism > Metabolism of cofactors and vitamins

Coenzyme A biosynthesis, pantothenate => CoA (module M00120, complete in this genome):
1) Pantothenate => D-4'-Phosphopantothenate. ATP + Pantothenate <=> ADP + D-4'-Phosphopantothenate (R03018, EC 2.7.1.33). Catalysed by type II pantothenate kinase: PANK3 (106034374), PANK2 (106036778), PANK1 (106043769).
2) D-4'-Phosphopantothenate => (R)-4'-Phosphopantothenoyl-L-cysteine. ATP + D-4'-Phosphopantothenate + L-Cysteine <=> AMP + Diphosphate + (R)-4'-Phosphopantothenoyl-L-cysteine (R04230, EC 6.3.2.51). Catalysed by phosphopantothenate---cysteine ligase (ATP): PPCS (106049734).
3) (R)-4'-Phosphopantothenoyl-L-cysteine => Pantetheine 4'-phosphate. (R)-4'-Phosphopantothenoyl-L-cysteine <=> Pantetheine 4'-phosphate + CO2 (R03269, EC 4.1.1.36). Catalysed by phosphopantothenoylcysteine decarboxylase: PPCDC (106044232).
4) Pantetheine 4'-phosphate <=> Dephospho-CoA. ATP + Pantetheine 4'-phosphate <=> Diphosphate + Dephospho-CoA (R03035, EC 2.7.7.3). Catalysed by phosphopantetheine adenylyltransferase / dephospho-CoA kinase: COASY (106047994).
5) Dephospho-CoA => CoA. ATP + Dephospho-CoA <=> ADP + CoA (R00130, EC 2.7.1.24). Catalysed by phosphopantetheine adenylyltransferase / dephospho-CoA kinase: COASY.

Pyrimidine degradation, uracil => beta-alanine, thymine => 3-aminoisobutanoate (module M00046, complete in this genome):
1) Uracil <=> 5,6-Dihydrouracil. 5,6-Dihydrouracil + NADP+ <=> Uracil + NADPH + H+ (R00978, EC 1.3.1.2). Catalysed by dihydropyrimidine dehydrogenase (NADP+): DPYD (106039427).
2) 5,6-Dihydrouracil => 3-Ureidopropionate. 5,6-Dihydrouracil + H2O <=> 3-Ureidopropionate (R02269, EC 3.5.2.2). Catalysed by dihydropyrimidinase: DPYS (106035239).
3) 3-Ureidopropionate => beta-Alanine. 3-Ureidopropionate + H2O <=> beta-Alanine + CO2 + Ammonia (R00905, EC 3.5.1.6). Catalysed by beta-ureidopropionase: UPB1 (106031444).
4) New starting compound: Thymine => (R)-5,6-Dihydrothymine. (R)-5,6-Dihydrothymine + NADP+ <=> Thymine + NADPH + H+ (R01415, EC 1.3.1.2). Catalysed by dihydropyrimidine dehydrogenase (NADP+): DPYD.
5) (R)-5,6-Dihydrothymine => (R)-3-Ureidoisobutyrate. (R)-5,6-Dihydrothymine + H2O <=> (R)-3-Ureidoisobutyrate (R03055, EC 3.5.2.2). Catalysed by dihydropyrimidinase: DPYS.
6) (R)-3-Ureidoisobutyrate => (R)-3-Amino-2-methylpropanoate. (R)-3-Ureidoisobutyrate + H2O <=> (R)-3-Amino-2-methylpropanoate + CO2 + Ammonia (R04666, EC 3.5.1.6). Catalysed by beta-ureidopropionase: UPB1.

Further reactions:
  L-Valine <=> 3-Methyl-2-oxobutanoic acid. L-Valine + 2-Oxoglutarate <=> 3-Methyl-2-oxobutanoic acid + L-Glutamate (R01214, EC 2.6.1.42). Catalysed by branched-chain amino acid aminotransferase: BCAT1 (106045466), 136789344.
  L-Aspartate => beta-Alanine. L-Aspartate <=> beta-Alanine + CO2 (R00489, EC 4.1.1.11). Catalysed by sulfinoalanine decarboxylase / aspartate 1-decarboxylase: GADL1 (106043336), CSAD (125181430).
  3-Aminopropanal => beta-Alanine. 3-Aminopropanal + NAD+ + H2O <=> beta-Alanine + NADH + H+ (R00904, EC 1.2.1.3). Catalysed by aldehyde dehydrogenase (NAD+): ALDH2 (106031106), 106045763, 106045817, 136786316.
  Pantetheine 4'-phosphate <=> Dephospho-CoA. Dephospho-CoA + H2O <=> Pantetheine 4'-phosphate + AMP (R03036, EC 3.6.1.9). Catalysed by ectonucleotide pyrophosphatase/phosphodiesterase family member 1/3: ENPP3 (106032498), ENPP1 (106032499).
  CoA + Apo-[acyl-carrier protein] => Acyl-carrier protein + Adenosine 3',5'-bisphosphate. CoA + Apo-[acyl-carrier protein] <=> Adenosine 3',5'-bisphosphate + Acyl-carrier protein (R01625, EC 2.7.8.-). Catalysed by 4'-phosphopantetheinyl transferase: AASDHPPT (106047540).
  Pantetheine => Pantetheine 4'-phosphate. ATP + Pantetheine <=> ADP + Pantetheine 4'-phosphate (R02971, EC 2.7.1.33). Catalysed by type II pantothenate kinase: PANK3, PANK2, PANK1.
  Pantetheine => Pantothenate. Pantetheine + H2O <=> Pantothenate + Cysteamine (R02973, EC 3.5.1.92). Catalysed by pantetheine hydrolase: 106032501, 106032502, VNN1 (106032503).
  N-((R)-Pantothenoyl)-L-cysteine => (R)-4'-Phosphopantothenoyl-L-cysteine. ATP + N-((R)-Pantothenoyl)-L-cysteine <=> ADP + (R)-4'-Phosphopantothenoyl-L-cysteine (R04391, EC 2.7.1.33). Catalysed by type II pantothenate kinase: PANK3, PANK2, PANK1.

Compounds on the reference map, across all species:
CoA; Pyruvate; L-Aspartate; Adenosine 3',5'-bisphosphate; L-Cysteine; beta-Alanine; Uracil; 3-Methyl-2-oxobutanoic acid; L-Valine; Acyl-carrier protein; 5,6-Dihydrouracil; (R)-Pantoate; Spermine; Pantetheine; Pantothenate; Dephospho-CoA; 2-Dehydropantoate; (R)-4-Dehydropantoate; (R)-3,3-Dimethylmalate; Pantetheine 4'-phosphate; 3-Ureidopropionate; D-4'-Phosphopantothenate; Apo-[acyl-carrier protein]; N-((R)-Pantothenoyl)-L-cysteine; (R)-2,3-Dihydroxy-3-methylbutanoate; (R)-4'-Phosphopantothenoyl-L-cysteine; 3-Aminopropanal; Pantothenol; (S)-2-Acetolactate; (R)-4-Phosphopantoate

Modules complete in this genome:
  Pyrimidine degradation, uracil => beta-alanine, thymine => 3-aminoisobutanoate (M00046)
  Coenzyme A biosynthesis, pantothenate => CoA (M00120)

Related pathways:
  Glycolysis / Gluconeogenesis; Pyrimidine metabolism; Alanine, aspartate and glutamate metabolism; Cysteine and methionine metabolism; Arginine and proline metabolism; beta-Alanine metabolism; Propanoate metabolism
